Lipoprotein biosynthesis (N-acyl transfer) in Orenia marismortui

Class: Protein modification. Proteins placed by automatic annotation (unreviewed entries).

Member: apolipoprotein N-acyltransferase (EC 2.3.1.269). Genes: lnt (C7959_10732, A0A4V6QB99)
  N-terminal S-1,2-diacyl-sn-glyceryl-L-cysteinyl-[lipoprotein] + a glycerophospholipid = N-acyl-S-1,2-diacyl-sn-glyceryl-L-cysteinyl-[lipoprotein] + a 2-acyl-sn-glycero-3-phospholipid + H(+) [RHEA:48228]
